FoF1-type ATP synthase in Sulfidibacter corallicola M133

Genome GCF_017498545.1 (Acidobacteriota); 8 of 12 orthologous groups present.

- AtpA, FoF1-type ATP synthase, alpha subunit (COG0056; EC 7.1.2.2): J3U87_RS17700 (WP_237384386.1, 506 aa)
  ATP + H2O + 4 H(+)(in) = ADP + phosphate + 5 H(+)(out)
- AtpD, FoF1-type ATP synthase, beta subunit (COG0055; EC 7.1.2.2): J3U87_RS17710 (WP_237384388.1, 469 aa)
  ATP + H2O + 4 H(+)(in) = ADP + phosphate + 5 H(+)(out)
- AtpG, FoF1-type ATP synthase, gamma subunit (COG0224; EC 7.1.2.2): J3U87_RS17705 (WP_237384387.1, 285 aa)
  ATP + H2O + 4 H(+)(in) = ADP + phosphate + 5 H(+)(out)
- AtpH, FoF1-type ATP synthase, delta subunit (COG0712; EC 7.1.2.2): J3U87_RS17695 (WP_237384385.1, 180 aa)
  ATP + H2O + 4 H(+)(in) = ADP + phosphate + 5 H(+)(out)
- AtpC, FoF1-type ATP synthase, epsilon subunit (COG0355; EC 7.1.2.2): J3U87_RS17715 (WP_237384389.1, 130 aa)
  ATP + H2O + 4 H(+)(in) = ADP + phosphate + 5 H(+)(out)
- AtpB, FoF1-type ATP synthase, membrane subunit a (COG0356; EC 7.1.2.2): J3U87_RS11660 (WP_237383212.1, 228 aa)
  ATP + H2O + 4 H(+)(in) = ADP + phosphate + 5 H(+)(out)
- AtpF, FoF1-type ATP synthase, membrane subunit b or b' (COG0711; EC 7.1.2.2): J3U87_RS17685 (WP_237384383.1, 152 aa), J3U87_RS17690 (WP_237384384.1, 187 aa)
  ATP + H2O + 4 H(+)(in) = ADP + phosphate + 5 H(+)(out)
- AtpE, FoF1-type ATP synthase, membrane subunit c/Archaeal/vacuolar-type H+-ATPase, subunit K (COG0636; EC 7.1.2.2): J3U87_RS11665 (WP_237383213.1, 92 aa)
  ATP + H2O + 4 H(+)(in) = ADP + phosphate + 5 H(+)(out)
Not found in this genome: AtpI (COG3312), AtpZ (COG5336), Atp1 (COG5756), AtpR (COG5757)
